Organism: Brassica oleracea
Source: MapMan bin assignment (PLAZA 5.0)

Genes assigned to this bin (22):
BolC1t01158H, BolC2t06180H, BolC2t08935H, BolC2t11082H, BolC2t12449H, BolC3t12790H, BolC3t14823H, BolC3t15785H, BolC3t18366H, BolC4t22650H, BolC4t27639H, BolC4t28095H, BolC5t29159H, BolC5t32509H, BolC6t38653H, BolC6t38656H, BolC6t38659H, BolC6t38665H, BolC6t39626H, BolC7t45443H, BolC8t46988H, BolC8t51371H

MapMan bin: Multi-process regulation > phosphatidylinositol and inositol phosphate system > degradation > 5-phosphatase activities > type-I inositol-polyphosphate 5-phosphatase
Identifier: 27.5.2.4.1
Parent bin: Multi-process regulation > phosphatidylinositol and inositol phosphate system > degradation > 5-phosphatase activities
